RNA biosynthesis > transcriptional regulation > phosphatase-type transcription factor (DBP)
Capsicum annuum, MapMan bin assignment (PLAZA 5.0)

Identifier: 15.5.36
Parent bin: RNA biosynthesis > transcriptional regulation

Genes assigned to this bin (9):
- CAN.G100.21
- CAN.G1238.22
- CAN.G1280.41
- CAN.G199.32
- CAN.G305.50
- CAN.G311.138
- CAN.G328.8
- CAN.G518.25
- CAN.G551.19
